Organism: Aphis craccivora. Proteins placed by automatic annotation (unreviewed entries).

Member: protein xylosyltransferase (EC 2.4.2.26). Genes: FWK35_00004361 (A0A6G0YX40)
  L-seryl-[protein] + UDP-alpha-D-xylose = 3-O-(beta-D-xylosyl)-L-seryl-[protein] + UDP + H(+) [RHEA:50192]

Pathway: chondroitin sulfate biosynthesis (glycan metabolism) in Aphis craccivora.
